# Cell cycle organisation > cell cycle control > cyclin-dependent regulation > cyclin-dependent protein kinase complex > scaffolding component CKS

Organism: Sorghum bicolor
Source: MapMan bin assignment (PLAZA 5.0)

Genes assigned to this bin (1):
- LOC8080563 (cyclin-dependent kinases regulatory subunit 1)

Identifier: 13.1.1.2.8
Parent bin: Cell cycle organisation > cell cycle control > cyclin-dependent regulation > cyclin-dependent protein kinase complex
